Organism: Chlorocebus sabaeus
Source: Rat Genome Database Pathway Ontology annotations
Evidence codes: ISO sequence orthology

Genes annotated directly (6):
- DPYD (dihydropyrimidine dehydrogenase): ISO from SMPDB; ISO PMID:7626590
- DPYS (dihydropyrimidinase): ISO from SMPDB; ISO PMID:7626590
- DHFR (dihydrofolate reductase): ISO PMID:11502523
- DUT (deoxyuridine triphosphatase): ISO from SMPDB; ISO PMID:3032103
- UPB1 (beta-ureidopropionase 1): ISO from SMPDB; ISO PMID:7626590
- TYMS (thymidylate synthetase): ISO from SMPDB; ISO PMID:9894005

Genes annotated directly: ISO from SMPDB (19):
- CMPK2 (cytidine/uridine monophosphate kinase 2)
- AK3 (adenylate kinase 3)
- DCTD (dCMP deaminase)
- CDA (cytidine deaminase)
- CANT1 (calcium activated nucleotidase 1)
- UMPS (uridine monophosphate synthetase)
- NT5C2 (5'-nucleotidase, cytosolic II)
- RRM2 (ribonucleotide reductase regulatory subunit M2)
- TYMP (thymidine phosphorylase)
- CAD (carbamoyl-phosphate synthetase 2, aspartate transcarbamylase, and dihydroorotase)
- ITPA (inosine triphosphatase)
- TK1 (thymidine kinase 1)
- UCKL1 (uridine-cytidine kinase 1 like 1)
- UPP2 (uridine phosphorylase 2)
- RRM2B (ribonucleotide reductase regulatory TP53 inducible subunit M2B)
- DHODH (dihydroorotate dehydrogenase (quinone))
- NME6 (NME/NM23 nucleoside diphosphate kinase 6)
- GDA (guanine deaminase)
- CTPS1 (CTP synthase 1)

Further genes annotated to more specific terms (6):
- CMPK1 (cytidine/uridine monophosphate kinase 1)
- CTPS2 (CTP synthase 2)
- LOC103242911 (nucleoside diphosphate kinase B)
- NME1 (NME/NM23 nucleoside diphosphate kinase 1)
- NME3 (NME/NM23 nucleoside diphosphate kinase 3)
- NME4 (NME/NM23 nucleoside diphosphate kinase 4)

Pathway: pyrimidine metabolic pathway
Those metabolic reactions involved in the synthesis, utilization and/or degradation of pyrimidines. Cytosine, thymine and uracil - the nucleobases found in nucleic acids, are pyrimidine derivatives.
Identifier: PW:0000032
Parent terms: is a nucleotide metabolic pathway
Child terms with annotated genes: pyrimidine biosynthetic pathway (12); pyrimidine degradation pathway (1)
